Selenocysteinyl-tRNA(Sec) biosynthesis in Pseudoxanthomonas dokdonensis

Class: Aminoacyl-tRNA biosynthesis. Proteins placed by automatic annotation (unreviewed entries).

Sub-pathway: L-seryl-tRNA(Sec) from L-serine and tRNA(Sec)
Step 1 of 1: serine--tRNA ligase (EC 6.1.1.11). Genes: serS (ABB29_04565, A0A0R0CM36)
  tRNA(Sec) + L-serine + ATP = L-seryl-tRNA(Sec) + AMP + diphosphate + H(+) [RHEA:42580]
  tRNA(Ser) + L-serine + ATP = L-seryl-tRNA(Ser) + AMP + diphosphate + H(+) [RHEA:12292]
